Organism: Miscanthus sinensis
Source: MsinensisCyc enzyme list, placed on PMN pathways by enzyme name (computationally predicted pathway/genome database)

Reactions in order:
1. H2O + L-arginine => urea + L-ornithine (EC 3.5.3.1)
   enzyme: arginase, encoded by Misin11G003600, Misin12G005200
2. L-ornithine + 2-oxoglutarate => L-glutamate + L-glutamate 5-semialdehyde (EC 2.6.1.13)
   enzyme: ornithine aminotransferase, encoded by Misin02G133000, Misin01G134500
3. L-glutamate 5-semialdehyde + H2O + NAD+ => L-glutamate + NADH + 2 H+ (EC 1.2.1.88)
   enzyme: 1-pyrroline-5-carboxylate dehydrogenase, encoded by Misin16G214300, Misin05G338300, Misin17G166600, Misin17G216100, Misin17G216000, Misin16G155900

Genes (10): Misin11G003600, Misin12G005200, Misin02G133000, Misin01G134500, Misin16G214300, Misin05G338300, Misin17G166600, Misin17G216100, Misin17G216000, Misin16G155900

This is the pathway L-arginine degradation I (arginase pathway)

Identifier: ARGASEDEG-PWY
Synonyms: L-arginase degradative pathway; L-glutamate biosynthesis
Pathway class: L-arginine Degradation; L-glutamate Biosynthesis
Evidence in the reference record: computational

Summary (from the reference record of this pathway):
General Background Arginase-mediated L-arginine degradation is widely distributed in the biosphere, and is found in all primary kingdoms [PMID 8759304]. The first step in this process, catalyzed by the enzyme arginase, is the hydrolysis of L-arginine to form L-ornithine and urea. There are many variations of the arginase pathway, since the fate of the products of the arginase reaction may be different in different organisms. Variants of arginase-based L-arginine-degradation pathways include arginine degradation I (arginase pathway), arginine degradation VI (arginase 2 pathway), and arginine degradation VII (arginase 3 pathway). About This Pathway This variant is the "classical" arginase pathway, having the widest distribution. The pathway is found in mammals as well as many bacteria. In this pathway L-arginine is converted into L-glutamate in a series of three steps; following the initial step, catalyzed by arginase, L-ornithine is converted to L-glutamate γ-semialdehyde by ornithine aminotransferase (OAT). L-glutamate γ-semialdehyde undergoes a spontaneous conversion to (S)-1-pyrroline-5-carboxylate, which is then converted in the third step, catalyzed by Δ-1-pyrroline-5-carboxylate dehydrogenase, to L-glutamate. In a subsequent step glutamate dehydrogenase (GDH) removes the amino group from L-glutamate, generating 2-oxoglutarate, which is fed to the TCA cycle (see glutamate degradation I). Such conversion into L-glutamate is a common route for the degradation of amino acids, including L-glutamine, L-histidine, and L-proline (see the pathways glutamine degradation I, histidine degradation I and proline degradation). In mammals, the enzymes catalyzing the reactions of this pathway are present in the mitochondrial matrix. There are two isoforms of mammalian arginases - a mitochondrial form, including the humane arginase type 2, and a cytosolic form, which includes the human arginase type 1. The cytosolic arginases, however, are believed to be involved mostly in the urea cycle (see urea cycle) [PMID 6408859], although this notion has been questioned [PMID 15050972]. Human arginases were found in many tissues, including kidney and prostate, brain, skeletal muscle, placenta, lung, mammary gland, macrophage, uterus, testis, and gut [PMID 9256072, 15050972]. In prokaryotes, this pathway is used for the catabolism of L-arginine as either a carbon or a nitrogen source. Arginases have been detected in and characterized from several species, including bacilii [PMID 2029528, 7540694], agrobacteria [PMID 3758074, 3957872], cyanobacteria [PMID 100070, 10648527], Proteus spp. [PMID 4579440], Thermus aquaticus [PMID 64178], and mycobacteria [PMID 13192096]. However, in most of these cases the fate of L-ornithine is not known [PMID 3534538]. In some cases L-arginine can can be utilized by the organism as both carbon and nitrogen source, while in others it is used only as a nitrogen source. In addition, some organisms possess the enzyme urease, which converts the urea formed by arginase into carbon monoxide and ammonia, a favorite nitrogen source. In some strains, such as Bacillus licheniformis, the pathway is subject to strong catabolite repression during growth on glucose [PMID 5674049]. In some strains, the pathway is also subject to nitrogen catabolite repression. Such regulation is species specific and is not universal [PMID 6124533]. Although this pathway was not originally believed to act in plants, later studies provided evidence for its existence [PMID 18419821, 18621980]. For example, in Pinus sylvestris (Scots pine), this pathway appears to be required to provide the glutamate that is needed for glutamine biosynthesis during the early stages of seed germination [PMID 18621980]. However, further work will be required to determine if this is the only pathway that operates in plants, or whether additional pathways such as arginine degradation VI (arginase 2 pathway) can also contribute to arginine degradation [PMID 18419821, 9576796].
